Exopolysaccharide biosynthesis - Sporosarcina sp. P33
KEGG pathway spor00543
Organism: Sporosarcina sp. P33 (Prokaryotes > Bacteria > Bacilli > Sporosarcina)
Genes are placed on KEGG's reference pathway by orthology. The organism may not use every step.
Class: Metabolism > Glycan biosynthesis and metabolism

Genes
* SporoP33_12675: undecaprenyl-phosphate alpha-N-acetylglucosaminyl 1-phosphate transferase [K02851; EC 2.7.8.33, 2.7.8.35]
* SporoP33_07995: serine O-acetyltransferase [K00640; EC 2.3.1.30]
